MapMan bin: Cell wall organisation > hemicellulose > heteromannan > biosynthesis
Species: Actinidia chinensis
Database: MapMan bin assignment (PLAZA 5.0)
Identifier: 21.2.3.1
Parent bin: Cell wall organisation > hemicellulose > heteromannan
Child terms with annotated genes: Cell wall organisation > hemicellulose > heteromannan > biosynthesis > mannan synthase activities (17); Cell wall organisation > hemicellulose > heteromannan > biosynthesis > mannan biosynthesis accessory protein (5); Cell wall organisation > hemicellulose > heteromannan > biosynthesis > galactoglucomannan galactosyltransferase (MUCI10) (5)

Cell wall organisation > hemicellulose > heteromannan > biosynthesis > mannan synthase activities (17):
Actinidia06037, Actinidia06709, Actinidia07210, Actinidia08745, Actinidia08771, Actinidia08773, Actinidia11399, Actinidia14777, Actinidia17984, Actinidia18136, Actinidia18571, Actinidia20588, Actinidia21424, Actinidia24183, Actinidia27598, Actinidia34309, Actinidia39876

Cell wall organisation > hemicellulose > heteromannan > biosynthesis > mannan biosynthesis accessory protein (5):
Actinidia38796, Actinidia21872, Actinidia29963, Actinidia38506, Actinidia00639

Cell wall organisation > hemicellulose > heteromannan > biosynthesis > galactoglucomannan galactosyltransferase (MUCI10) (5):
- Actinidia16418
- Actinidia36428
- Actinidia16419
- Actinidia32847
- Actinidia34536
